Pyruvate metabolism - Apis laboriosa (Himalayan honeybee)
KEGG pathway alab00620
Organism: Apis laboriosa (Himalayan honeybee) (Eukaryotes > Animals > Insects > Hymenoptera)
Genes are placed on KEGG's reference pathway by orthology. The organism may not use every step.
Class: Metabolism > Carbohydrate metabolism

Pyruvate oxidation, pyruvate => acetyl-CoA (module M00307, complete in this genome)
1) Pyruvate + Thiamin diphosphate => 2-(alpha-Hydroxyethyl)thiamine diphosphate. Pyruvate + Thiamin diphosphate <=> 2-(alpha-Hydroxyethyl)thiamine diphosphate + CO2 (R00014, EC 1.2.4.1). Catalysed by pyruvate dehydrogenase E1 component subunit alpha: 122710782, 122713463; pyruvate dehydrogenase E1 component subunit beta: 122718458, Pdhb (122718899).
2) 2-(alpha-Hydroxyethyl)thiamine diphosphate + Enzyme N6-(lipoyl)lysine <=> [Dihydrolipoyllysine-residue acetyltransferase] S-acetyldihydrolipoyllysine + Thiamin diphosphate (R03270, EC 1.2.4.1). Catalysed by pyruvate dehydrogenase E1 component subunit alpha: 122710782, 122713463; pyruvate dehydrogenase E1 component subunit beta: 122718458, Pdhb.
3) [Dihydrolipoyllysine-residue acetyltransferase] S-acetyldihydrolipoyllysine <=> Acetyl-CoA + Enzyme N6-(dihydrolipoyl)lysine. Acetyl-CoA + Enzyme N6-(dihydrolipoyl)lysine <=> CoA + [Dihydrolipoyllysine-residue acetyltransferase] S-acetyldihydrolipoyllysine (R02569, EC 2.3.1.12). Catalysed by pyruvate dehydrogenase E2 component (dihydrolipoyllysine-residue acetyltransferase): muc (122717849), 122718794.
Alternative to steps 1-3: Pyruvate => Acetyl-CoA. Pyruvate + CoA + NAD+ <=> Acetyl-CoA + CO2 + NADH + H+ (R00209, EC 1.2.1.104). Catalysed by pyruvate dehydrogenase E1 component subunit alpha: 122710782, 122713463; pyruvate dehydrogenase E1 component subunit beta: 122718458, Pdhb; dihydrolipoyl dehydrogenase: 122711768, 122711857; pyruvate dehydrogenase E2 component (dihydrolipoyllysine-residue acetyltransferase): muc, 122718794.
4) Enzyme N6-(dihydrolipoyl)lysine <=> Enzyme N6-(lipoyl)lysine. Enzyme N6-(dihydrolipoyl)lysine + NAD+ <=> Enzyme N6-(lipoyl)lysine + NADH + H+ (R07618, EC 1.8.1.4). Catalysed by dihydrolipoyl dehydrogenase: 122711768, 122711857.

Further reactions
(S)-Malate <=> Pyruvate + CO2. (S)-Malate + NADP+ <=> Pyruvate + CO2 + NADPH + H+ (R00216, EC 1.1.1.40). Catalysed by malate dehydrogenase (oxaloacetate-decarboxylating)(NADP+): 122712983, Men (122715660).
Oxaloacetate <=> (S)-Malate. (S)-Malate + NAD+ <=> Oxaloacetate + NADH + H+ (R00342, EC 1.1.1.37). Catalysed by malate dehydrogenase: 122711436, Mdh1 (122720043); malate dehydrogenase: Mdh2 (122710922), 122714110, 122714384.
Phosphoenolpyruvate => Pyruvate. ATP + Pyruvate <=> ADP + Phosphoenolpyruvate (R00200, EC 2.7.1.40). Catalysed by pyruvate kinase: 122719860, 122720044.
Acetyl phosphate => Acetate. Acetyl phosphate + H2O <=> Acetate + Orthophosphate (R00317, EC 3.6.1.7). Catalysed by acylphosphatase: 122711889, 122721125.
Acetate <=> Acetyl adenylate. ATP + Acetate <=> Diphosphate + Acetyl adenylate (R00316, EC 6.2.1.1). Catalysed by acetyl-CoA synthetase: AcCoAS (122719664).
Acetyl adenylate <=> Acetyl-CoA. Acetyl adenylate + CoA <=> AMP + Acetyl-CoA (R00236, EC 6.2.1.1). Catalysed by acetyl-CoA synthetase: AcCoAS.
Acetyl-CoA => Acetoacetyl-CoA. 2 Acetyl-CoA <=> CoA + Acetoacetyl-CoA (R00238, EC 2.3.1.9). Catalysed by acetyl-CoA C-acetyltransferase: Acat2 (122718489), Acat1 (122720767).
Pyruvate => Oxaloacetate. ATP + Pyruvate + HCO3- <=> ADP + Orthophosphate + Oxaloacetate (R00344, EC 6.4.1.1). Catalysed by pyruvate carboxylase: PCB (122712193).
Acetyl-CoA => Malonyl-CoA. ATP + Acetyl-CoA + HCO3- <=> ADP + Orthophosphate + Malonyl-CoA (R00742, EC 6.4.1.2). Catalysed by acetyl-CoA carboxylase / biotin carboxylase 1: ACC (122721078).
Phosphoenolpyruvate => Pyruvate. Nucleoside triphosphate + Pyruvate <=> NDP + Phosphoenolpyruvate (R02320, EC 2.7.1.40). Catalysed by pyruvate kinase: 122719860, 122720044.
Oxaloacetate <=> Phosphoenolpyruvate. GTP + Oxaloacetate <=> GDP + Phosphoenolpyruvate + CO2 (R00431, EC 4.1.1.32). Catalysed by phosphoenolpyruvate carboxykinase (GTP): 122712699.
Oxaloacetate <=> Phosphoenolpyruvate. ITP + Oxaloacetate <=> IDP + Phosphoenolpyruvate + CO2 (R00726, EC 4.1.1.32). Catalysed by phosphoenolpyruvate carboxykinase (GTP): 122712699.
(S)-Malate <=> Fumarate. (S)-Malate <=> Fumarate + H2O (R01082, EC 4.2.1.2). Catalysed by fumarate hydratase, class II: 122711954.
(S)-Lactate <=> Pyruvate. (S)-Lactate + NAD+ <=> Pyruvate + NADH + H+ (R00703, EC 1.1.1.27). Catalysed by L-lactate dehydrogenase: 122710326, 122710327, 122710328, 122710334.
Ethanol <=> Acetaldehyde. Ethanol + NADP+ <=> Acetaldehyde + NADPH + H+ (R00746, EC 1.1.1.2). Catalysed by alcohol dehydrogenase (NADP+): 122715285, 122720086.
Acetaldehyde <=> Acetate. Acetaldehyde + NAD+ + H2O <=> Acetate + NADH + H+ (R00710, EC 1.2.1.3). Catalysed by aldehyde dehydrogenase (NAD+): 122711633, Aldh (122716052); aldehyde dehydrogenase family 7 member A1: Aldh7A1 (122718940).
Ethanol <=> Acetaldehyde. Ethanol + NAD+ <=> Acetaldehyde + NADH + H+ (R00754, EC 1.1.1.1). Catalysed by S-(hydroxymethyl)glutathione dehydrogenase / alcohol dehydrogenase: Fdh (122710876).
(R)-S-Lactoylglutathione => (R)-Lactate. (R)-S-Lactoylglutathione + H2O <=> Glutathione + (R)-Lactate (R01736, EC 3.1.2.6). Catalysed by hydroxyacylglutathione hydrolase: 122716704.
(R)-Lactaldehyde <=> Methylglyoxal. (R)-Lactaldehyde + NAD+ <=> Methylglyoxal + NADH + H+ (R02527, EC 1.1.1.79). Catalysed by glyoxylate/hydroxypyruvate reductase: 122715772, 122720936.
(R)-S-Lactoylglutathione <=> Methylglyoxal. (R)-S-Lactoylglutathione <=> Glutathione + Methylglyoxal (R02530, EC 4.4.1.5). Catalysed by lactoylglutathione lyase: 122720427.

Other genes on the map
122713690: oxaloacetate tautomerase [K29029; EC 5.3.2.2]

Compounds on the reference map, across all species
Pyruvate; Acetyl-CoA; Acetate; Oxaloacetate; Succinate; Formate; Thiamin diphosphate; Phosphoenolpyruvate; Malonyl-CoA; Acetaldehyde; Fumarate; (S)-Malate; (S)-Lactate; Acetyl phosphate; (R)-Lactate; Acetoacetyl-CoA; (S)-Lactaldehyde; Ethanol; Methylglyoxal; (R)-Lactaldehyde; (R)-2-Hydroxybutane-1,2,4-tricarboxylate; (R)-2-Ethylmalate; alpha-Isopropylmalate; Acetylenedicarboxylate; (R)-S-Lactoylglutathione; 2-Hydroxyethylenedicarboxylate; 2-(alpha-Hydroxyethyl)thiamine diphosphate; Acetyl adenylate; 2-Propylmalate; Enzyme N6-(lipoyl)lysine; Enzyme N6-(dihydrolipoyl)lysine; [Dihydrolipoyllysine-residue acetyltransferase] S-acetyldihydrolipoyllysine

Modules complete in this genome
Pyruvate oxidation, pyruvate => acetyl-CoA (M00307)

Related pathways
Glycolysis / Gluconeogenesis; Citrate cycle (TCA cycle); Fatty acid biosynthesis; Alanine, aspartate and glutamate metabolism; Glycine, serine and threonine metabolism; Valine, leucine and isoleucine biosynthesis; Glyoxylate and dicarboxylate metabolism; Propanoate metabolism; Butanoate metabolism; Nicotinate and nicotinamide metabolism
